Target: Hpcal1
Organism: Mus musculus (translated from human by orthology)
Evidence: text mining, prediction, high-throughput screens or automatic expansion of pathway diagrams; not curated as such by hand
Identifier: P62748
Protein name: Hippocalcin-like protein 1

Text-mined or predicted regulation:
1. Fos (Protein c-Fos) induces transcription of Hpcal1 [ExTRI, PAZAR, DoRothEA confidence D; PMID 8016110]
2. Nrf1 (Nuclear respiratory factor 1) induces transcription of Hpcal1 [ExTRI, ReMap, DoRothEA confidence D; PMID 19674972]
3. Phox2b (Paired mesoderm homeobox protein 2B) induces transcription of Hpcal1 [ExTRI; PMID 23873030]
4. Transcription factors without a cited paper, each regulates transcription of Hpcal1: Arid2, Arid3a, Atf1, Atf3, Atf7, Bach2, Bcl11a, Bcl6, Bhlhe22, Bhlhe40, Cebpd, Creb1, Crem, E2f6, Ebf1, Elf1, Elf3, Epas1, Erg, Esrra, Fli1, Fosl2, Foxk2, Gabpa, Gata1, Gm28047, Grhl2, Hbp1, Ikzf1, Irf1, Irf9, Junb, Jund, Kdm5b, Klf1, Klf4, Klf5, Klf6, Maf, Maff, Max, Maz, Mbd1, Meis2, Mnt, Mxi1, Myb, Myc, Mycn, Mynn, Myod1, Neurod1, Nfe2, Nfe2l2, Nfkb1, Nfya, Nr2f1, Nr2f2, Nr2f6, Nr3c1, Pax5, Pbx2, Pgr, Pknox1, Prdm1, Prox1, Rara, Runx1, Spib, Tbx21, Tcf12, Tcf7l2, Terf2, Tfap4, Thap1, Usf1, Usf2, Yy1, Zbtb7a, Zc3h8, Zeb1, Zeb2, Zfp273, Zfp384, Zfp457, Zfp58, Zfp595, Zfp708, Zfp738, Zfp85, Zhx1, Zhx2, Zkscan1, Znf143, Znf728 [ReMap, DoRothEA confidence D]; Ascl1, Srf, Twist1 [JASPAR, ReMap, DoRothEA confidence C]; Cebpa, Egr1, Ets1, Hnf4a, Mitf, Spi1, Stat1, Tal1, Tfap2c, Znf263 [PAZAR, ReMap, DoRothEA confidence B]; Ctcf, E2f1, E2f4, Foxa1, Gata3, Sox2, Vdr [PAZAR, DoRothEA confidence D]; Esr1 [HOCOMOCO, PAZAR, DoRothEA confidence C]; Etv4, Lyl1, Rxra [ARACNe-GTEx, ReMap, DoRothEA confidence C]; Hnf4g, Snai2, Tcf3 [HOCOMOCO, ReMap, DoRothEA confidence C]; Hsf1 [ARACNe-GTEx, HOCOMOCO, ReMap, DoRothEA confidence B]; Klf9, Sp1 [HOCOMOCO, JASPAR, ReMap, DoRothEA confidence C]